Phosphatidylinositol phosphate biosynthesis in Phallusia mammillata

Class: Phospholipid metabolism. Proteins placed by automatic annotation (unreviewed entries).

Member: phosphatidylinositol-4,5-bisphosphate 3-kinase (EC 2.7.1.153). Genes: Pik3cb (A0A6F9DP17)
  a 1,2-diacyl-sn-glycero-3-phospho-(1D-myo-inositol-4,5-bisphosphate) + ATP = a 1,2-diacyl-sn-glycero-3-phospho-(1D-myo-inositol-3,4,5-trisphosphate) + ADP + H(+) [RHEA:21292]
